L-methionine biosynthesis via salvage pathway in Poriferisphaera corsica

Class: Amino-acid biosynthesis. Proteins placed by automatic annotation (unreviewed entries).

Sub-pathway: L-methionine from S-methyl-5-thio-alpha-D-ribose 1-phosphate
Step 1 of 6: S-methyl-5-thioribose-1-phosphate isomerase (EC 5.3.1.23). Genes: mtnA (KS4_03650, A0A517YQ33)
  5-(methylsulfanyl)-alpha-D-ribose 1-phosphate = 5-(methylsulfanyl)-D-ribulose 1-phosphate [RHEA:19989]
